One subsystem of 1354300.3 (emmamglass/ProbioticsAndWomensHealth), a genome-scale metabolic model of Peptoniphilus mikwangii: 31 reactions and 10 genes.
The model file names no subsystems; reactions are grouped by the subsystem or pathway that their identifiers have in BiGG, VMH, KEGG or MetaCyc, so a group may be only a fragment of its pathway.
Gene identifiers with a prefix, such as ate:Athe_2047, appear to be sequence matches in KEGG and can belong to other species.

1. Fatty-Acid Synthase, EC 2.3.1.85, 2.3.1.86, 4.2.1.58
   (R)-3-Hydroxyoctanoyl-[acyl-carrier protein] <=> (2E)-Octenoyl-[acp] + H2O  (cytosol)
   Genes: ate:Athe_2047

2. Trans Oct-2-Enoyl-[Acp] Reductase, EC 1.3.1.9, 2.3.1.86
   NAD + Octanoyl-ACP <=> NADH + H+ + (2E)-Octenoyl-[acp]  (cytosol)
   Genes: faa:HMPREF0389_00933

3. Fatty-Acid Synthase, EC 2.3.1.85, 2.3.1.86, 4.2.1.58
   D-3-Hydroxyhexanoyl-[acp] <=> (2E)-Hexenoyl-[acp] + H2O  (cytosol)
   Genes: ate:Athe_2047

4. Trans Hex-2-Enoyl-[Acp]-Reductase, EC 1.3.1.9, 2.3.1.86
   NAD + Hexanoyl-ACP <=> NADH + H+ + (2E)-Hexenoyl-[acp]  (cytosol)
   Genes: faa:HMPREF0389_00933

5. Fatty-Acid Synthase, EC 2.3.1.85, 2.3.1.86, 4.2.1.58
   (R)-3-Hydroxydecanoyl-[acyl-carrier protein] <=> (2E)-Decenoyl-[acp] + H2O + H+  (cytosol)
   Genes: ate:Athe_2047

6. 2enoyl-acp reductase (c10:0), EC 1.3.1.9, 2.3.1.86
   NAD + Decanoyl-ACP <=> NADH + 2 H+ + (2E)-Decenoyl-[acp]  (cytosol)
   Genes: faa:HMPREF0389_00933

7. Crotonoyl-[Acyl-Carrier-Protein] Hydratase, EC 4.2.1.58
   (R)-3-Hydroxybutanoyl-[acyl-carrier protein] <=> But-2-enoyl-[acyl-carrier protein] + H2O  (cytosol)
   Genes: ate:Athe_2047

8. 2enoyl-acp reductase (c4:0), EC 1.3.1.9, 2.3.1.86
   NAD + Butyryl-ACP <=> NADH + 2 H+ + But-2-enoyl-[acyl-carrier protein]  (cytosol)
   Genes: faa:HMPREF0389_00933

9. Fatty-Acid Synthase, EC 2.3.1.85, 2.3.1.86, 4.2.1.58
   D-3-Hydroxydodecanoyl-[acp] <=> (2E)-Dodecenoyl-[acp] + H2O  (cytosol)
   Genes: ate:Athe_2047

10. Trans Dodec-2-Enoyl-[Acp] Reductase, EC 1.3.1.9, 2.3.1.86
   NAD + Dodecanoyl-ACP <=> NADH + 2 H+ + (2E)-Dodecenoyl-[acp]  (cytosol)
   Genes: faa:HMPREF0389_00933

11. Fatty-Acid Synthase, EC 2.3.1.85, 2.3.1.86, 4.2.1.59
   HMA <=> (2E)-Tetradecenoyl-[acp] + H2O  (cytosol)
   Genes: ate:Athe_2047

12. C-acyltransferase(decarboxylating, oxoacyl- and enoyl-reducing), EC 1.3.1.9, 2.3.1.86
   NAD + Myristoyl-ACP <=> NADH + 2 H+ + (2E)-Tetradecenoyl-[acp]  (cytosol)
   Genes: faa:HMPREF0389_00933

13. Fatty-Acid Synthase, EC 2.3.1.85, 2.3.1.86, 4.2.1.61
   R-3-hydroxypalmitoyl-acyl-carrierprotein- + 2 H+ <=> (2E)-Hexadecenoyl-[acp] + H2O  (cytosol)
   Genes: ate:Athe_2047

14. 2enoyl-acp reductase (c16:0), EC 1.3.1.9, 2.3.1.86
   NAD + hexadecanoyl-acp <=> NADH + H+ + (2E)-Hexadecenoyl-[acp]  (cytosol)
   Genes: faa:HMPREF0389_00933

15. ACCOACr, EC 6.4.1.2
   ATP + Acetyl-CoA + H2CO3 => Malonyl-CoA + ADP + Phosphate + H+  (cytosol)
   Genes: ahk:NCTC10172_00163 or ccel:CCDG5_1579 or euu:ADJ67_02955 or csb:CLSA_c13180

16. FabD, EC 2.3.1.39, 2.3.1.85, 2.3.1.86
   H+ + Malonyl-CoA + ACP <=> CoA + Malonyl-acyl-carrierprotein-  (cytosol)
   Genes: faa:HMPREF0389_00931

17. 3-oxo-hexanoyl-[acyl-carrier protein] synthase, EC 2.3.1.179, 2.3.1.180, 2.3.1.41
   Butyryl-ACP + Malonyl-acyl-carrierprotein- <=> 3-Oxohexanoyl-[acp] + CO2 + ACP  (cytosol)
   Genes: eel:EUBELI_01719

18. 3-Hydroxyhexanoyl-[Acyl-Carrier Protein] Reductase, EC 1.1.1.100, 2.3.1.85, 2.3.1.86
   NADP + D-3-Hydroxyhexanoyl-[acp] <=> NADPH + 3-Oxohexanoyl-[acp]  (cytosol)
   Genes: cba:CLB_3680 or ped:ING2D1G_1294

19. 3-oxoacyl-[acyl-carrier-protein] synthase, EC 2.3.1.179, 2.3.1.180, 2.3.1.41
   Myristoyl-ACP + Malonyl-acyl-carrierprotein- <=> 3-oxohexadecanoyl-acp + CO2 + ACP  (cytosol)
   Genes: eel:EUBELI_01719

20. (3R)-3-Hydroxypalmitoyl-[acyl-carrier-protein]:NADP+ oxidoreductase, EC 1.1.1.100, 2.3.1.85, 2.3.1.86
   NADP + 2 H+ + R-3-hydroxypalmitoyl-acyl-carrierprotein- <=> NADPH + 3-oxohexadecanoyl-acp  (cytosol)
   Genes: cba:CLB_3680 or ped:ING2D1G_1294

21. 3-oxo-decanoyl-[acyl-carrier protein] synthase, EC 2.3.1.179, 2.3.1.180, 2.3.1.41
   Octanoyl-ACP + Malonyl-acyl-carrierprotein- <=> 3-oxodecanoyl-acp + CO2 + ACP  (cytosol)
   Genes: eel:EUBELI_01719

22. (3R)-3-Hydroxydecanoyl-[acyl-carrier-protein]:NADP+ oxidoreductase, EC 1.1.1.100, 2.3.1.85, 2.3.1.86
   NADP + (R)-3-Hydroxydecanoyl-[acyl-carrier protein] <=> NADPH + H+ + 3-oxodecanoyl-acp  (cytosol)
   Genes: cba:CLB_3680 or ped:ING2D1G_1294

23. Beta-Ketoacyl-Acp Synthetase, EC 2.3.1.179, 2.3.1.180, 2.3.1.41
   Dodecanoyl-ACP + Malonyl-acyl-carrierprotein- <=> 3-oxotetradecanoyl-acp + CO2 + ACP  (cytosol)
   Genes: eel:EUBELI_01719

24. 3-Oxo-Meristoyl-[Acyl-Carrier Protein] Reductase, EC 1.1.1.100, 2.3.1.85, 2.3.1.86
   NADP + HMA <=> NADPH + 3-oxotetradecanoyl-acp  (cytosol)
   Genes: cba:CLB_3680 or ped:ING2D1G_1294

25. 3-oxo-octanoyl-[acyl-carrier protein] synthase, EC 2.3.1.179, 2.3.1.180, 2.3.1.41
   Hexanoyl-ACP + H+ + Malonyl-acyl-carrierprotein- <=> 3-oxooctanoyl-acp + CO2 + ACP  (cytosol)
   Genes: eel:EUBELI_01719

26. (3R)-3-Hydroxyoctanoyl-[acyl-carrier-protein]:NADP+ oxidoreductase, EC 1.1.1.100, 2.3.1.85, 2.3.1.86
   NADP + (R)-3-Hydroxyoctanoyl-[acyl-carrier protein] <=> NADPH + H+ + 3-oxooctanoyl-acp  (cytosol)
   Genes: cba:CLB_3680 or ped:ING2D1G_1294

27. Acetoacetyl-[Acyl-Carrier Protein] Synthase, EC 2.3.1.179, 2.3.1.180, 2.3.1.41
   Acetyl-ACP + Malonyl-acyl-carrierprotein- <=> Acetoacetyl-ACP + CO2 + ACP  (cytosol)
   Genes: eel:EUBELI_01719

28. (3R)-3-Hydroxybutanoyl-[acyl-carrier protein]:NADP+ oxidoreductase, EC 1.1.1.100, 2.3.1.85, 2.3.1.86
   NADP + (R)-3-Hydroxybutanoyl-[acyl-carrier protein] <=> NADPH + Acetoacetyl-ACP  (cytosol)
   Genes: cba:CLB_3680 or ped:ING2D1G_1294

29. 3-oxo-dodecanoyl-[acyl-carrier protein] synthase, EC 2.3.1.179, 2.3.1.180, 2.3.1.41
   Decanoyl-ACP + Malonyl-acyl-carrierprotein- <=> 3-oxododecanoyl-acp + CO2 + ACP  (cytosol)
   Genes: eel:EUBELI_01719

30. 3-Oxo-Dodecanoyl-[Acyl-Carrier Protein] Reductase, EC 1.1.1.100, 2.3.1.85, 2.3.1.86
   NADP + D-3-Hydroxydodecanoyl-[acp] <=> NADPH + 3-oxododecanoyl-acp  (cytosol)
   Genes: cba:CLB_3680 or ped:ING2D1G_1294

31. 3-Oxoacyl-[Acyl-Carrier-Protein] Synthase Homolog, EC 2.3.1.-, 2.3.1.179, 2.3.1.41
   hexadecanoyl-acp + H+ + Malonyl-acyl-carrierprotein- <=> 3-Oxostearoyl-[acp] + CO2 + ACP  (cytosol)
   Genes: eel:EUBELI_01719

Subsystem: Fatty acid biosynthesis